Hydrogen sulfide biosynthesis in Pantoea agglomerans

Class: Sulfur metabolism. Proteins placed by automatic annotation (unreviewed entries).

Sub-pathway: sulfite from sulfate
Step 1 of 3: sulfate adenylyltransferase (EC 2.7.7.4). Genes: cysD (DAPPPG734_04310, A0A379ABN3), cysN (GKC49_07155, A0A379ABW6)
  sulfate + ATP + H(+) = adenosine 5'-phosphosulfate + diphosphate [RHEA:18133]
Step 2 of 3: adenylyl-sulfate kinase (EC 2.7.1.25). Genes: cysC (NCTC9381_01189, A0A379ABU7)
  adenosine 5'-phosphosulfate + ATP = 3'-phosphoadenylyl sulfate + ADP + H(+) [RHEA:24152]
Step 3 of 3: phosphoadenylyl-sulfate reductase (thioredoxin) (EC 1.8.4.8). Genes: cysH (NCTC9381_01183, A0A356RUX7)
  [thioredoxin]-disulfide + sulfite + adenosine 3',5'-bisphosphate + 2 H(+) = [thioredoxin]-dithiol + 3'-phosphoadenylyl sulfate [RHEA:11724]

Sub-pathway: hydrogen sulfide from sulfite (NADPH route)
Step 1 of 1: assimilatory sulfite reductase (NADPH) (EC 1.8.1.2). Genes: cysJ_2 (NCTC9381_04757, A0A2V1YPP8), cysJ_1 (NCTC9381_01181, A0A379ACQ2), cysI (NCTC9381_01182, A0A379ADI6)
  hydrogen sulfide + 3 NADP(+) + 3 H2O = sulfite + 3 NADPH + 4 H(+) [RHEA:13801]
